Organism: Ciceribacter ferrooxidans. Proteins placed by automatic annotation (unreviewed entries).

Sub-pathway: L-glutamate from L-proline
Step 2 of 2: L-glutamate gamma-semialdehyde dehydrogenase (EC 1.2.1.88); proline dehydrogenase (EC 1.5.5.2). Genes: putA (EUU22_12355, A0A4Q2T6H0)
  L-glutamate 5-semialdehyde + NAD(+) + H2O = L-glutamate + NADH + 2 H(+) [RHEA:30235]
  L-proline + a quinone = (S)-1-pyrroline-5-carboxylate + a quinol + H(+) [RHEA:23784]

Pathway: L-proline degradation into L-glutamate (amino-acid degradation) in Ciceribacter ferrooxidans.
